L-lysine biosynthesis via AAA pathway in Natrialba taiwanensis DSM 12281

Class: Amino-acid biosynthesis. Proteins placed by automatic annotation (unreviewed entries).

Sub-pathway: L-lysine from L-alpha-aminoadipate (Thermus route)
Step 2 of 5: [amino-group carrier protein]-L-2-aminoadipate 6-kinase (EC 2.7.2.17); [amino-group carrier protein]-L-glutamate 6-kinase (EC 2.7.2.19). Genes: lysZ (C484_16964, L9ZRD9)
  [amino-group carrier protein]-C-terminal-N-(1,4-dicarboxybutan-1-yl)-L-glutamine + ATP = [amino-group carrier protein]-C-terminal-N-(1-carboxy-5-phosphooxy-5-oxopentan-1-yl)-L-glutamine + ADP [RHEA:41944]
  [amino-group carrier protein]-C-terminal-gamma-(L-glutamyl)-L-glutamate + ATP = [amino-group carrier protein]-C-terminal-gamma-(5-phospho-L-glutamyl)-L-glutamate + ADP [RHEA:52632]
Step 3 of 5: [amino-group carrier protein]-6-phospho-L-2-aminoadipate reductase (EC 1.2.1.103); [amino-group carrier protein]-5-phospho-L-glutamate reductase (EC 1.2.1.106). Genes: argC (C484_16959, L9ZPW6)
  [amino-group carrier protein]-C-terminal-N-(1-carboxy-5-oxopentan-1-yl)-L-glutamine + phosphate + NADP(+) = [amino-group carrier protein]-C-terminal-N-(1-carboxy-5-phosphooxy-5-oxopentan-1-yl)-L-glutamine + NADPH + H(+) [RHEA:41948]
  [amino-group carrier protein]-C-terminal-gamma-(L-glutamyl-5-semialdehyde)-L-glutamate + phosphate + NADP(+) = [amino-group carrier protein]-C-terminal-gamma-(5-phospho-L-glutamyl)-L-glutamate + NADPH + H(+) [RHEA:52668]
Step 4 of 5: [amino group carrier protein]-gamma-(L-lysyl)-L-glutamate aminotransferase (EC 2.6.1.118); [amino-group carrier protein]-gamma-(L-ornithyl)-L-glutamate aminotransferase (EC 2.6.1.124). Genes: lysJ (C484_16969, L9ZSH6)
  [amino-group carrier protein]-C-terminal-gamma-(L-lysyl)-L-glutamate + 2-oxoglutarate = [amino-group carrier protein]-C-terminal-N-(1-carboxy-5-oxopentan-1-yl)-L-glutamine + L-glutamate [RHEA:41952]
  [amino-group carrier protein]-C-terminal-gamma-(L-ornithyl)-L-glutamate + 2-oxoglutarate = [amino-group carrier protein]-C-terminal-gamma-(L-glutamyl-5-semialdehyde)-L-glutamate + L-glutamate [RHEA:52672]
Step 5 of 5: [amino group carrier protein]-lysine hydrolase (EC 3.5.1.130); [amino group carrier protein]-ornithine hydrolase (EC 3.5.1.132). Genes: lysK (C484_16974, L9ZP49)
  [amino-group carrier protein]-C-terminal-gamma-(L-lysyl)-L-glutamate + H2O = [amino-group carrier protein]-C-terminal-L-glutamate + L-lysine [RHEA:48684]
  [amino-group carrier protein]-C-terminal-gamma-(L-ornithyl)-L-glutamate + H2O = [amino-group carrier protein]-C-terminal-L-glutamate + L-ornithine [RHEA:52676]
